A KEGG organism pathway
Organism: Chromobacterium vaccinii (Prokaryotes > Bacteria > Betaproteobacteria > Chromobacterium)
Projected from a reference pathway through KEGG orthologs, so not all of it need apply to this organism.
Only part of this genome's gene assignments is listed here.

Reactions:
- 2-Oxo-2,3-dihydrofuran-5-acetate => 3-Oxoadipate. 2-Oxo-2,3-dihydrofuran-5-acetate + H2O <=> 3-Oxoadipate (R02991, EC 3.1.1.24). Catalysed by 3-oxoadipate enol-lactonase: BKX93_19600.
- 2-Hydroxymuconate <=> gamma-Oxalocrotonate (R03966, EC 5.3.2.6). Catalysed by 4-oxalocrotonate tautomerase: BKX93_02255.
- 3-Oxoadipyl-CoA => Succinyl-CoA + Acetyl-CoA. Succinyl-CoA + Acetyl-CoA <=> CoA + 3-Oxoadipyl-CoA (R00829, EC 2.3.1.16). Catalysed by acetyl-CoA acyltransferase: BKX93_04135.
- 2-Carboxy-2,5-dihydro-5-oxofuran-2-acetate <=> 2-Oxo-2,3-dihydrofuran-5-acetate. 2-Carboxy-2,5-dihydro-5-oxofuran-2-acetate <=> 2-Oxo-2,3-dihydrofuran-5-acetate + CO2 (R03470, EC 4.1.1.44). Catalysed by 4-carboxymuconolactone decarboxylase: BKX93_07185.
- 3-Hydroxypimeloyl-CoA => 3-Oxopimeloyl-CoA. 3-Hydroxypimeloyl-CoA + NAD+ <=> 3-Oxopimeloyl-CoA + NADH + H+ (R05305, EC 1.1.1.35). Catalysed by 3-hydroxyacyl-CoA dehydrogenase: BKX93_04140.
- 3-Oxopimeloyl-CoA => Glutaryl-CoA. 3-Oxopimeloyl-CoA + CoA <=> Glutaryl-CoA + Acetyl-CoA (R05586, EC 2.3.1.16). Catalysed by acetyl-CoA acyltransferase: BKX93_04135.
- Glutaryl-CoA => Crotonoyl-CoA. Glutaryl-CoA + Electron-transferring flavoprotein <=> Crotonoyl-CoA + Reduced electron-transferring flavoprotein + CO2 (R02488, EC 1.3.8.6). Catalysed by glutaryl-CoA dehydrogenase: BKX93_10350.
- (S)-3-Hydroxybutanoyl-CoA => Acetoacetyl-CoA. (S)-3-Hydroxybutanoyl-CoA + NADP+ <=> Acetoacetyl-CoA + NADPH + H+ (R01976, EC 1.1.1.157). Catalysed by 3-hydroxybutyryl-CoA dehydrogenase: BKX93_00670.
- Acetoacetyl-CoA => Acetyl-CoA. 2 Acetyl-CoA <=> CoA + Acetoacetyl-CoA (R00238, EC 2.3.1.16, 2.3.1.9). Catalysed by acetyl-CoA C-acetyltransferase: BKX93_00680, BKX93_04435; acetyl-CoA acyltransferase: BKX93_04135.

This pathway is Benzoate degradation - Chromobacterium vaccinii.
KEGG pathway cvc00362
Class: Metabolism > Xenobiotics biodegradation and metabolism
